MapMan bin: Protein biosynthesis > organelle machinery > translation termination
Species: Pisum sativum
Database: MapMan bin assignment (PLAZA 5.0)
Identifier: 17.7.5
Parent bin: Protein biosynthesis > organelle machinery
Child terms with annotated genes: Protein biosynthesis > organelle machinery > translation termination > peptide chain release factor (PrfA) (2); Protein biosynthesis > organelle machinery > translation termination > peptide chain release factor (PrfB) (3); Protein biosynthesis > organelle machinery > translation termination > ribosome recycling factor (RRF) (7)

Protein biosynthesis > organelle machinery > translation termination > peptide chain release factor (PrfA) (2):
Psat3g017240 Psat3g023960

Protein biosynthesis > organelle machinery > translation termination > peptide chain release factor (PrfB) (3):
- Psat3g102320
- Psat3g012840
- Psat0s1991g0160

Protein biosynthesis > organelle machinery > translation termination > ribosome recycling factor (RRF) (7):
Psat0s10305g0040, Psat0s5802g0040, Psat1g072160, Psat5g081960, Psat5g082120, Psat6g060640, Psat6g103880
